Organism: Solanum tuberosum
Source: MapMan bin assignment (PLAZA 5.0)

Scaffold component (2):
LOC102586525 LOC102605397

Substrate adaptor activities (35):
LOC102600907, LOC102588886, LOC102604689, LOC102602068, LOC102595805, LOC102585851, LOC102583750, LOC102599562, PGSC0003DMG400011359, LOC102594789, PGSC0003DMG402008399, LOC102582857, LOC102595778, LOC102587555, PGSC0003DMG400001232, LOC102602019, PGSC0003DMG400012310, LOC102601643, PGSC0003DMG400021422, PGSC0003DMG400047169, LOC102602768, LOC102595373, LOC102589934, LOC102585563, LOC102588086,
LOC102583194, LOC102603903, PGSC0003DMG400035317, LOC102600340, LOC102582161, LOC102590740, PGSC0003DMG400027977, LOC102583100, LOC102595349, LOC102602997

MapMan bin: Protein homeostasis > ubiquitin-proteasome system > ubiquitin-fold protein conjugation > Cullin-based ubiquitylation complexes > CUL3-BTB E3 ubiquitin ligase complexes
Identifier: 19.2.2.8.2
Parent bin: Protein homeostasis > ubiquitin-proteasome system > ubiquitin-fold protein conjugation > Cullin-based ubiquitylation complexes
Child terms with annotated genes: Protein homeostasis > ubiquitin-proteasome system > ubiquitin-fold protein conjugation > Cullin-based ubiquitylation complexes > CUL3-BTB E3 ubiquitin ligase complexes > scaffold component CUL3 (2); Protein homeostasis > ubiquitin-proteasome system > ubiquitin-fold protein conjugation > Cullin-based ubiquitylation complexes > CUL3-BTB E3 ubiquitin ligase complexes > BTB/POZ substrate adaptor activities (35)
